D-Amino acid metabolism - Gemella morbillorum
KEGG pathway gmo00470
Organism: Gemella morbillorum (Prokaryotes > Bacteria > Bacilli > Gemella)
Genes are placed on KEGG's reference pathway by orthology. The organism may not use every step.
Class: Metabolism > Metabolism of other amino acids

Reactions
L-Alanine <=> D-Alanine (R00401, EC 5.1.1.1). Catalysed by alanine racemase: alr1 (NCTC11323_00745).
D-Alanine => D-Alanyl-D-alanine. ATP + 2 D-Alanine <=> ADP + Orthophosphate + D-Alanyl-D-alanine (R01150, EC 6.3.2.4). Catalysed by D-alanine-D-alanine ligase: ddl (NCTC11323_00758).
D-Alanine => O-D-Alanyl-poly(ribitol phosphate). ATP + D-Alanine + Poly(ribitol phosphate) <=> AMP + Diphosphate + O-D-Alanyl-poly(ribitol phosphate) (R02718, EC 6.1.1.13). Catalysed by D-alanine--poly(phosphoribitol) ligase subunit 1: dltA (NCTC11323_00555); D-alanine--poly(phosphoribitol) ligase subunit 2: dltC (NCTC11323_00557).
D-Glutamate => UDP-N-acetylmuramoyl-L-alanyl-D-glutamate. ATP + UDP-N-acetylmuramoyl-L-alanine + D-Glutamate <=> ADP + Orthophosphate + UDP-N-acetylmuramoyl-L-alanyl-D-glutamate (R02783, EC 6.3.2.9). Catalysed by UDP-N-acetylmuramoylalanine--D-glutamate ligase: murD (NCTC11323_01093).
L-Glutamate <=> D-Glutamate (R00260, EC 5.1.1.3). Catalysed by glutamate racemase: murI (NCTC11323_00879).
L-Proline <=> D-Proline (R01255, EC 5.1.1.4). Catalysed by proline racemase: NCTC11323_00117.
D-Proline => 5-Aminopentanoate. 5-Aminopentanoate <=> D-Proline (R02825, EC 1.21.4.1). Catalysed by D-proline reductase (dithiol) PrdA: prdA_1 (NCTC11323_00111); D-proline reductase (dithiol) PrdB: prdB_1 (NCTC11323_00113).
